Biotin biosynthesis in Desulfofarcimen acetoxidans DSM 771

Class: Cofactor biosynthesis. Proteins placed by automatic annotation (unreviewed entries).

Sub-pathway: 7,8-diaminononanoate from 8-amino-7-oxononanoate (SAM route)
Step 1 of 1: adenosylmethionine--8-amino-7-oxononanoate transaminase (EC 2.6.1.62). Genes: bioA (Dtox_4329, C8W025)
  (8S)-8-amino-7-oxononanoate + S-adenosyl-L-methionine = S-adenosyl-4-methylsulfanyl-2-oxobutanoate + (7R,8S)-7,8-diammoniononanoate [RHEA:16861]

Sub-pathway: biotin from 7,8-diaminononanoate
Step 1 of 2: dethiobiotin synthase (EC 6.3.3.3). Genes: bioD (Dtox_4330, C8W026)
  (7R,8S)-7,8-diammoniononanoate + CO2 + ATP = (4R,5S)-dethiobiotin + ADP + phosphate + 3 H(+) [RHEA:15805]
  (7R,8S)-8-amino-7-(carboxyamino)nonanoate + ATP = (4R,5S)-dethiobiotin + ADP + phosphate + H(+) [RHEA:63684]
Step 2 of 2: biotin synthase (EC 2.8.1.6). Genes: bioB (Dtox_4331, C8W027)
  (4R,5S)-dethiobiotin + (sulfur carrier)-SH + 2 reduced [2Fe-2S]-[ferredoxin] + 2 S-adenosyl-L-methionine = (sulfur carrier)-H + biotin + 2 5'-deoxyadenosine + 2 L-methionine + 2 oxidized [2Fe-2S]-[ferredoxin] [RHEA:22060]
